Rsa1.0_07250.1_g00002.1 targets (part 1 of 2)
Raphanus sativus, PlantRegMap

Method: promoter motif matches that lie in conserved elements or pass the FunTFBS conservation filter

Targets with a functional binding site (FunTFBS) (441):
Rsa1.0_00055.1_g00012.1 Rsa1.0_01043.1_g00004.1 Rsa1.0_01696.1_g00016.1 Rsa1.0_00124.1_g00039.1 Rsa1.0_03354.1_g00003.1 Rsa1.0_03592.1_g00002.1 Rsa1.0_04394.1_g00004.1 Rsa1.0_02043.1_g00006.1 Rsa1.0_00789.1_g00011.1 Rsa1.0_03606.1_g00002.1 Rsa1.0_03113.1_g00003.1 Rsa1.0_00341.1_g00011.1 Rsa1.0_03496.1_g00002.1 Rsa1.0_04332.1_g00005.1 Rsa1.0_00313.1_g00003.1 Rsa1.0_00472.1_g00016.1 Rsa1.0_00024.1_g00010.1 Rsa1.0_01308.1_g00009.1 Rsa1.0_00016.1_g00056.1 Rsa1.0_02939.1_g00005.1 Rsa1.0_00878.1_g00006.1 Rsa1.0_00250.1_g00025.1 Rsa1.0_00661.1_g00018.1 Rsa1.0_00208.1_g00008.1 Rsa1.0_00313.1_g00004.1
Rsa1.0_00019.1_g00067.1 Rsa1.0_00179.1_g00046.1 Rsa1.0_00514.1_g00001.1 Rsa1.0_00308.1_g00010.1 Rsa1.0_00635.1_g00003.1 Rsa1.0_00523.1_g00004.1 Rsa1.0_00513.1_g00011.1 Rsa1.0_00651.1_g00008.1 Rsa1.0_02076.1_g00002.1 Rsa1.0_00005.1_g00015.1 Rsa1.0_00950.1_g00001.1 Rsa1.0_00682.1_g00005.1 Rsa1.0_00128.1_g00017.1 Rsa1.0_00030.1_g00034.1 Rsa1.0_04662.1_g00004.1 Rsa1.0_00024.1_g00022.1 Rsa1.0_00131.1_g00025.1 Rsa1.0_00006.1_g00066.1 Rsa1.0_00979.1_g00007.1 Rsa1.0_02407.1_g00004.1 Rsa1.0_00503.1_g00018.1 Rsa1.0_01997.1_g00013.1 Rsa1.0_00139.1_g00012.1 Rsa1.0_02868.1_g00002.1 Rsa1.0_00175.1_g00010.1
Rsa1.0_05282.1_g00002.1 Rsa1.0_00501.1_g00005.1 Rsa1.0_01138.1_g00001.1 Rsa1.0_04757.1_g00001.1 Rsa1.0_00107.1_g00060.1 Rsa1.0_00132.1_g00003.1 Rsa1.0_00198.1_g00009.1 Rsa1.0_01357.1_g00005.1 Rsa1.0_02144.1_g00004.1 Rsa1.0_00178.1_g00011.1 Rsa1.0_00303.1_g00006.1 Rsa1.0_00382.1_g00016.1 Rsa1.0_04851.1_g00001.1 Rsa1.0_01308.1_g00008.1 Rsa1.0_02544.1_g00008.1 Rsa1.0_02036.1_g00003.1 Rsa1.0_01227.1_g00004.1 Rsa1.0_00294.1_g00024.1 Rsa1.0_01990.1_g00009.1 Rsa1.0_00112.1_g00025.1 Rsa1.0_02410.1_g00005.1 Rsa1.0_00196.1_g00009.1 Rsa1.0_00548.1_g00006.1 Rsa1.0_01943.1_g00003.1 Rsa1.0_01895.1_g00007.1
Rsa1.0_00079.1_g00032.1 Rsa1.0_00944.1_g00001.1 Rsa1.0_03460.1_g00001.1 Rsa1.0_03354.1_g00004.1 Rsa1.0_00204.1_g00018.1 Rsa1.0_00152.1_g00043.1 Rsa1.0_00056.1_g00009.1 Rsa1.0_02495.1_g00001.1 Rsa1.0_00589.1_g00024.1 Rsa1.0_04938.1_g00002.1 Rsa1.0_05605.1_g00004.1 Rsa1.0_04084.1_g00003.1 Rsa1.0_00265.1_g00024.1 Rsa1.0_01322.1_g00007.1 Rsa1.0_00046.1_g00006.1 Rsa1.0_03244.1_g00003.1 Rsa1.0_00737.1_g00011.1 Rsa1.0_00170.1_g00016.1 Rsa1.0_02068.1_g00009.1 Rsa1.0_02505.1_g00007.1 Rsa1.0_00386.1_g00009.1 Rsa1.0_00069.1_g00041.1 Rsa1.0_00339.1_g00006.1 Rsa1.0_00157.1_g00031.1 Rsa1.0_00657.1_g00012.1
Rsa1.0_00067.1_g00052.1 Rsa1.0_02253.1_g00001.1 Rsa1.0_00280.1_g00010.1 Rsa1.0_00113.1_g00024.1 Rsa1.0_00582.1_g00017.1 Rsa1.0_02505.1_g00010.1 Rsa1.0_04293.1_g00002.1 Rsa1.0_02916.1_g00003.1 Rsa1.0_00661.1_g00017.1 Rsa1.0_00048.1_g00037.1 Rsa1.0_01411.1_g00005.1 Rsa1.0_00066.1_g00035.1 Rsa1.0_00427.1_g00012.1 Rsa1.0_02922.1_g00006.1 Rsa1.0_00204.1_g00015.1 Rsa1.0_04238.1_g00001.1 Rsa1.0_00114.1_g00032.1 Rsa1.0_00411.1_g00010.1 Rsa1.0_03057.1_g00004.1 Rsa1.0_01677.1_g00001.1 Rsa1.0_00071.1_g00025.1 Rsa1.0_00608.1_g00017.1 Rsa1.0_00419.1_g00021.1 Rsa1.0_00825.1_g00004.1 Rsa1.0_00111.1_g00037.1
Rsa1.0_01387.1_g00004.1 Rsa1.0_03830.1_g00001.1 Rsa1.0_00131.1_g00056.1 Rsa1.0_00896.1_g00003.1 Rsa1.0_00468.1_g00002.1 Rsa1.0_05102.1_g00002.1 Rsa1.0_00277.1_g00027.1 Rsa1.0_00054.1_g00018.1 Rsa1.0_00071.1_g00003.1 Rsa1.0_04079.1_g00001.1 Rsa1.0_00043.1_g00034.1 Rsa1.0_00107.1_g00059.1 Rsa1.0_03668.1_g00005.1 Rsa1.0_00190.1_g00045.1 Rsa1.0_03234.1_g00004.1 Rsa1.0_04332.1_g00004.1 Rsa1.0_00340.1_g00025.1 Rsa1.0_00110.1_g00018.1 Rsa1.0_01452.1_g00006.1 Rsa1.0_05653.1_g00001.1 Rsa1.0_01406.1_g00002.1 Rsa1.0_00091.1_g00004.1 Rsa1.0_00409.1_g00007.1 Rsa1.0_00359.1_g00003.1 Rsa1.0_02872.1_g00004.1
Rsa1.0_06441.1_g00001.1 Rsa1.0_00215.1_g00009.1 Rsa1.0_00635.1_g00006.1 Rsa1.0_03342.1_g00002.1 Rsa1.0_04459.1_g00001.1 Rsa1.0_00087.1_g00027.1 Rsa1.0_03438.1_g00005.1 Rsa1.0_00251.1_g00009.1 Rsa1.0_00427.1_g00011.1 Rsa1.0_01739.1_g00003.1 Rsa1.0_04744.1_g00001.1 Rsa1.0_01574.1_g00005.1 Rsa1.0_00277.1_g00023.1 Rsa1.0_01130.1_g00004.1 Rsa1.0_00112.1_g00006.1 Rsa1.0_00580.1_g00008.1 Rsa1.0_00278.1_g00029.1 Rsa1.0_00219.1_g00009.1 Rsa1.0_00754.1_g00014.1 Rsa1.0_00524.1_g00003.1 Rsa1.0_01559.1_g00011.1 Rsa1.0_04288.1_g00003.1 Rsa1.0_00174.1_g00010.1 Rsa1.0_01889.1_g00001.1 Rsa1.0_01975.1_g00011.1
Rsa1.0_03249.1_g00007.1 Rsa1.0_01917.1_g00001.1 Rsa1.0_01452.1_g00010.1 Rsa1.0_00485.1_g00012.1 Rsa1.0_00029.1_g00026.1 Rsa1.0_00523.1_g00005.1 Rsa1.0_06578.1_g00001.1 Rsa1.0_00008.1_g00023.1 Rsa1.0_00541.1_g00013.1 Rsa1.0_00985.1_g00010.1 Rsa1.0_00080.1_g00001.1 Rsa1.0_00549.1_g00014.1 Rsa1.0_03132.1_g00004.1 Rsa1.0_02085.1_g00001.1 Rsa1.0_00459.1_g00010.1 Rsa1.0_02673.1_g00003.1 Rsa1.0_03962.1_g00003.1 Rsa1.0_02047.1_g00008.1 Rsa1.0_04576.1_g00003.1 Rsa1.0_00214.1_g00008.1 Rsa1.0_00435.1_g00011.1 Rsa1.0_00112.1_g00026.1 Rsa1.0_00339.1_g00007.1 Rsa1.0_00690.1_g00002.1 Rsa1.0_00402.1_g00012.1
Rsa1.0_03307.1_g00005.1 Rsa1.0_00196.1_g00008.1 Rsa1.0_05700.1_g00001.1 Rsa1.0_01357.1_g00009.1 Rsa1.0_00063.1_g00024.1 Rsa1.0_01536.1_g00006.1 Rsa1.0_00671.1_g00014.1 Rsa1.0_00246.1_g00004.1 Rsa1.0_03277.1_g00001.1 Rsa1.0_00336.1_g00023.1 Rsa1.0_00183.1_g00018.1 Rsa1.0_02871.1_g00003.1 Rsa1.0_01634.1_g00012.1 Rsa1.0_00168.1_g00023.1 Rsa1.0_02731.1_g00006.1 Rsa1.0_00722.1_g00018.1 Rsa1.0_04107.1_g00002.1 Rsa1.0_01357.1_g00010.1 Rsa1.0_02432.1_g00006.1 Rsa1.0_01047.1_g00007.1 Rsa1.0_01651.1_g00001.1 Rsa1.0_04279.1_g00001.1 Rsa1.0_03292.1_g00002.1 Rsa1.0_05047.1_g00003.1 Rsa1.0_00802.1_g00007.1
Rsa1.0_03181.1_g00001.1 Rsa1.0_02008.1_g00007.1 Rsa1.0_00670.1_g00007.1 Rsa1.0_03955.1_g00001.1 Rsa1.0_05599.1_g00007.1 Rsa1.0_00333.1_g00018.1 Rsa1.0_00101.1_g00034.1 Rsa1.0_00098.1_g00038.1 Rsa1.0_02499.1_g00008.1 Rsa1.0_00741.1_g00005.1 Rsa1.0_00117.1_g00001.1 Rsa1.0_01600.1_g00003.1 Rsa1.0_01360.1_g00011.1 Rsa1.0_00528.1_g00019.1 Rsa1.0_00911.1_g00006.1 Rsa1.0_00416.1_g00022.1 Rsa1.0_00397.1_g00013.1 Rsa1.0_00102.1_g00001.1 Rsa1.0_00005.1_g00012.1 Rsa1.0_00029.1_g00035.1 Rsa1.0_05418.1_g00001.1 Rsa1.0_00668.1_g00010.1 Rsa1.0_00055.1_g00065.1 Rsa1.0_00657.1_g00013.1 Rsa1.0_00154.1_g00032.1
Rsa1.0_02774.1_g00005.1 Rsa1.0_01966.1_g00001.1 Rsa1.0_00213.1_g00003.1 Rsa1.0_02505.1_g00006.1 Rsa1.0_00778.1_g00011.1 Rsa1.0_02212.1_g00007.1 Rsa1.0_01068.1_g00009.1 Rsa1.0_00249.1_g00013.1 Rsa1.0_01536.1_g00013.1 Rsa1.0_01651.1_g00007.1 Rsa1.0_01605.1_g00005.1 Rsa1.0_00800.1_g00003.1 Rsa1.0_00198.1_g00039.1 Rsa1.0_00354.1_g00017.1 Rsa1.0_00117.1_g00013.1 Rsa1.0_00251.1_g00010.1 Rsa1.0_01682.1_g00011.1 Rsa1.0_06608.1_g00002.1 Rsa1.0_00053.1_g00003.1 Rsa1.0_02564.1_g00005.1 Rsa1.0_00961.1_g00006.1 Rsa1.0_02128.1_g00007.1 Rsa1.0_00030.1_g00055.1 Rsa1.0_00273.1_g00036.1 Rsa1.0_04222.1_g00003.1
Rsa1.0_01001.1_g00003.1 Rsa1.0_00191.1_g00023.1 Rsa1.0_00948.1_g00007.1 Rsa1.0_00198.1_g00038.1 Rsa1.0_00999.1_g00003.1 Rsa1.0_00123.1_g00052.1 Rsa1.0_00073.1_g00005.1 Rsa1.0_00800.1_g00004.1 Rsa1.0_02365.1_g00006.1 Rsa1.0_04045.1_g00003.1 Rsa1.0_02943.1_g00002.1 Rsa1.0_00294.1_g00023.1 Rsa1.0_05123.1_g00002.1 Rsa1.0_00024.1_g00021.1 Rsa1.0_02428.1_g00002.1 Rsa1.0_00766.1_g00007.1 Rsa1.0_00036.1_g00001.1 Rsa1.0_00187.1_g00013.1 Rsa1.0_06220.1_g00002.1 Rsa1.0_01143.1_g00007.1 Rsa1.0_00577.1_g00013.1 Rsa1.0_01044.1_g00005.1 Rsa1.0_00657.1_g00017.1 Rsa1.0_03034.1_g00006.1 Rsa1.0_00720.1_g00017.1
Rsa1.0_00052.1_g00023.1 Rsa1.0_00222.1_g00025.1 Rsa1.0_00278.1_g00030.1 Rsa1.0_00026.1_g00011.1 Rsa1.0_00285.1_g00019.1 Rsa1.0_02213.1_g00005.1 Rsa1.0_03234.1_g00003.1 Rsa1.0_02303.1_g00005.1 Rsa1.0_00472.1_g00015.1 Rsa1.0_01559.1_g00010.1 Rsa1.0_00572.1_g00011.1 Rsa1.0_00037.1_g00011.1 Rsa1.0_00079.1_g00018.1 Rsa1.0_02170.1_g00008.1 Rsa1.0_00985.1_g00009.1 Rsa1.0_00681.1_g00009.1 Rsa1.0_02071.1_g00004.1 Rsa1.0_01587.1_g00002.1 Rsa1.0_00253.1_g00026.1 Rsa1.0_03034.1_g00005.1 Rsa1.0_00884.1_g00004.1 Rsa1.0_02478.1_g00003.1 Rsa1.0_00402.1_g00003.1 Rsa1.0_00015.1_g00065.1 Rsa1.0_00668.1_g00009.1
Rsa1.0_01148.1_g00008.1 Rsa1.0_01512.1_g00007.1 Rsa1.0_04973.1_g00003.1 Rsa1.0_00030.1_g00020.1 Rsa1.0_01763.1_g00005.1 Rsa1.0_02247.1_g00009.1 Rsa1.0_04968.1_g00002.1 Rsa1.0_02506.1_g00003.1 Rsa1.0_01719.1_g00001.1 Rsa1.0_00497.1_g00012.1 Rsa1.0_01896.1_g00001.1 Rsa1.0_00394.1_g00026.1 Rsa1.0_00098.1_g00023.1 Rsa1.0_00825.1_g00005.1 Rsa1.0_05239.1_g00003.1 Rsa1.0_01487.1_g00006.1 Rsa1.0_01331.1_g00003.1 Rsa1.0_00911.1_g00004.1 Rsa1.0_01354.1_g00007.1 Rsa1.0_00313.1_g00012.1 Rsa1.0_00131.1_g00057.1 Rsa1.0_05748.1_g00001.1 Rsa1.0_00722.1_g00017.1 Rsa1.0_00116.1_g00020.1 Rsa1.0_00635.1_g00004.1
Rsa1.0_02791.1_g00002.1 Rsa1.0_00008.1_g00024.1 Rsa1.0_00453.1_g00013.1 Rsa1.0_00434.1_g00002.1 Rsa1.0_00416.1_g00021.1 Rsa1.0_06797.1_g00001.1 Rsa1.0_00087.1_g00026.1 Rsa1.0_00434.1_g00001.1 Rsa1.0_00394.1_g00025.1 Rsa1.0_00525.1_g00017.1 Rsa1.0_03307.1_g00006.1 Rsa1.0_01931.1_g00004.1 Rsa1.0_01925.1_g00005.1 Rsa1.0_01778.1_g00009.1 Rsa1.0_00070.1_g00021.1 Rsa1.0_00204.1_g00016.1 Rsa1.0_00920.1_g00006.1 Rsa1.0_06692.1_g00001.1 Rsa1.0_03069.1_g00007.1 Rsa1.0_00107.1_g00004.1 Rsa1.0_00067.1_g00067.1 Rsa1.0_02068.1_g00003.1 Rsa1.0_00423.1_g00005.1 Rsa1.0_00108.1_g00052.1 Rsa1.0_04859.1_g00001.1
Rsa1.0_01023.1_g00001.1 Rsa1.0_00107.1_g00003.1 Rsa1.0_03307.1_g00004.1 Rsa1.0_00265.1_g00021.1 Rsa1.0_05611.1_g00001.1 Rsa1.0_00001.1_g00014.1 Rsa1.0_00035.1_g00027.1 Rsa1.0_00101.1_g00036.1 Rsa1.0_00178.1_g00012.1 Rsa1.0_00012.1_g00035.1 Rsa1.0_02499.1_g00009.1 Rsa1.0_00575.1_g00011.1 Rsa1.0_01213.1_g00005.1 Rsa1.0_02000.1_g00005.1 Rsa1.0_00802.1_g00005.1 Rsa1.0_00021.1_g00023.1 Rsa1.0_05354.1_g00005.1 Rsa1.0_00682.1_g00006.1 Rsa1.0_01081.1_g00024.1 Rsa1.0_00005.1_g00061.1 Rsa1.0_04763.1_g00003.1 Rsa1.0_00518.1_g00014.1 Rsa1.0_00190.1_g00044.1 Rsa1.0_00031.1_g00029.1 Rsa1.0_04560.1_g00002.1
Rsa1.0_00050.1_g00011.1 Rsa1.0_02912.1_g00002.1 Rsa1.0_01675.1_g00003.1 Rsa1.0_00553.1_g00009.1 Rsa1.0_02601.1_g00001.1 Rsa1.0_00056.1_g00014.1 Rsa1.0_02365.1_g00002.1 Rsa1.0_05662.1_g00003.1 Rsa1.0_02302.1_g00002.1 Rsa1.0_04218.1_g00008.1 Rsa1.0_01328.1_g00008.1 Rsa1.0_00128.1_g00053.1 Rsa1.0_03338.1_g00003.1 Rsa1.0_00283.1_g00005.1 Rsa1.0_01027.1_g00009.1 Rsa1.0_00424.1_g00012.1 Rsa1.0_02000.1_g00004.1 Rsa1.0_00966.1_g00008.1 Rsa1.0_06489.1_g00002.1 Rsa1.0_04563.1_g00004.1 Rsa1.0_05501.1_g00002.1 Rsa1.0_02168.1_g00001.1 Rsa1.0_03057.1_g00003.1 Rsa1.0_01433.1_g00009.1 Rsa1.0_02944.1_g00002.1
Rsa1.0_00706.1_g00010.1 Rsa1.0_00319.1_g00003.1 Rsa1.0_00620.1_g00014.1 Rsa1.0_00084.1_g00006.1 Rsa1.0_04503.1_g00002.1 Rsa1.0_00303.1_g00007.1 Rsa1.0_03101.1_g00002.1 Rsa1.0_02327.1_g00003.1 Rsa1.0_02931.1_g00004.1 Rsa1.0_00149.1_g00013.1 Rsa1.0_00105.1_g00027.1 Rsa1.0_00686.1_g00013.1 Rsa1.0_00552.1_g00023.1 Rsa1.0_00056.1_g00069.1 Rsa1.0_06271.1_g00001.1 Rsa1.0_00032.1_g00006.1

Targets with a motif in a conserved element (1157):
Rsa1.0_00001.1_g00022.1 Rsa1.0_00002.1_g00056.1 Rsa1.0_00002.1_g00068.1 Rsa1.0_00002.1_g00069.1 Rsa1.0_00005.1_g00014.1 Rsa1.0_00005.1_g00022.1 Rsa1.0_00005.1_g00023.1 Rsa1.0_00006.1_g00043.1 Rsa1.0_00006.1_g00044.1 Rsa1.0_00006.1_g00054.1 Rsa1.0_00006.1_g00062.1 Rsa1.0_00007.1_g00010.1 Rsa1.0_00008.1_g00042.1 Rsa1.0_00008.1_g00043.1 Rsa1.0_00008.1_g00059.1 Rsa1.0_00008.1_g00077.1 Rsa1.0_00009.1_g00015.1 Rsa1.0_00009.1_g00016.1 Rsa1.0_00010.1_g00004.1 Rsa1.0_00010.1_g00008.1 Rsa1.0_00013.1_g00031.1 Rsa1.0_00014.1_g00022.1 Rsa1.0_00014.1_g00023.1 Rsa1.0_00015.1_g00021.1 Rsa1.0_00015.1_g00056.1
Rsa1.0_00016.1_g00077.1 Rsa1.0_00016.1_g00080.1 Rsa1.0_00016.1_g00089.1 Rsa1.0_00016.1_g00110.1 Rsa1.0_00017.1_g00036.1 Rsa1.0_00017.1_g00049.1 Rsa1.0_00017.1_g00084.1 Rsa1.0_00017.1_g00116.1 Rsa1.0_00017.1_g00132.1 Rsa1.0_00018.1_g00034.1 Rsa1.0_00018.1_g00061.1 Rsa1.0_00018.1_g00069.1 Rsa1.0_00019.1_g00009.1 Rsa1.0_00019.1_g00014.1 Rsa1.0_00019.1_g00027.1 Rsa1.0_00019.1_g00066.1 Rsa1.0_00019.1_g00070.1 Rsa1.0_00020.1_g00048.1 Rsa1.0_00024.1_g00028.1 Rsa1.0_00025.1_g00003.1 Rsa1.0_00025.1_g00004.1 Rsa1.0_00025.1_g00009.1 Rsa1.0_00025.1_g00024.1 Rsa1.0_00025.1_g00030.1 Rsa1.0_00027.1_g00024.1
Rsa1.0_00027.1_g00029.1 Rsa1.0_00027.1_g00057.1 Rsa1.0_00028.1_g00019.1 Rsa1.0_00030.1_g00031.1 Rsa1.0_00030.1_g00043.1 Rsa1.0_00030.1_g00046.1 Rsa1.0_00030.1_g00050.1 Rsa1.0_00031.1_g00021.1 Rsa1.0_00031.1_g00022.1 Rsa1.0_00031.1_g00036.1 Rsa1.0_00032.1_g00031.1 Rsa1.0_00032.1_g00032.1 Rsa1.0_00033.1_g00004.1 Rsa1.0_00033.1_g00056.1 Rsa1.0_00034.1_g00011.1 Rsa1.0_00035.1_g00002.1 Rsa1.0_00037.1_g00020.1 Rsa1.0_00038.1_g00024.1 Rsa1.0_00038.1_g00025.1 Rsa1.0_00038.1_g00034.1 Rsa1.0_00040.1_g00019.1 Rsa1.0_00040.1_g00020.1 Rsa1.0_00043.1_g00004.1 Rsa1.0_00043.1_g00005.1 Rsa1.0_00043.1_g00022.1
Rsa1.0_00044.1_g00018.1 Rsa1.0_00044.1_g00034.1 Rsa1.0_00044.1_g00060.1 Rsa1.0_00045.1_g00021.1 Rsa1.0_00047.1_g00018.1 Rsa1.0_00047.1_g00023.1 Rsa1.0_00047.1_g00024.1 Rsa1.0_00047.1_g00027.1 Rsa1.0_00047.1_g00032.1 Rsa1.0_00048.1_g00031.1 Rsa1.0_00050.1_g00007.1 Rsa1.0_00052.1_g00017.1 Rsa1.0_00052.1_g00025.1 Rsa1.0_00053.1_g00017.1 Rsa1.0_00054.1_g00005.1 Rsa1.0_00055.1_g00006.1 Rsa1.0_00055.1_g00007.1 Rsa1.0_00055.1_g00023.1 Rsa1.0_00055.1_g00031.1 Rsa1.0_00055.1_g00067.1 Rsa1.0_00056.1_g00022.1 Rsa1.0_00056.1_g00023.1 Rsa1.0_00056.1_g00066.1 Rsa1.0_00058.1_g00019.1 Rsa1.0_00058.1_g00023.1
Rsa1.0_00064.1_g00003.1 Rsa1.0_00064.1_g00019.1 Rsa1.0_00064.1_g00035.1 Rsa1.0_00065.1_g00011.1 Rsa1.0_00065.1_g00028.1 Rsa1.0_00065.1_g00033.1 Rsa1.0_00065.1_g00034.1 Rsa1.0_00066.1_g00005.1 Rsa1.0_00066.1_g00006.1 Rsa1.0_00066.1_g00011.1 Rsa1.0_00066.1_g00012.1 Rsa1.0_00067.1_g00017.1 Rsa1.0_00067.1_g00029.1 Rsa1.0_00067.1_g00069.1 Rsa1.0_00069.1_g00028.1 Rsa1.0_00071.1_g00015.1 Rsa1.0_00071.1_g00021.1 Rsa1.0_00071.1_g00028.1 Rsa1.0_00071.1_g00047.1 Rsa1.0_00073.1_g00010.1 Rsa1.0_00073.1_g00011.1 Rsa1.0_00073.1_g00014.1 Rsa1.0_00073.1_g00015.1 Rsa1.0_00073.1_g00027.1 Rsa1.0_00075.1_g00022.1
Rsa1.0_00077.1_g00012.1 Rsa1.0_00078.1_g00008.1 Rsa1.0_00078.1_g00014.1 Rsa1.0_00078.1_g00034.1 Rsa1.0_00078.1_g00035.1 Rsa1.0_00079.1_g00035.1 Rsa1.0_00080.1_g00009.1 Rsa1.0_00080.1_g00010.1 Rsa1.0_00080.1_g00023.1 Rsa1.0_00081.1_g00026.1 Rsa1.0_00082.1_g00001.1 Rsa1.0_00082.1_g00017.1 Rsa1.0_00083.1_g00024.1 Rsa1.0_00087.1_g00060.1 Rsa1.0_00087.1_g00069.1 Rsa1.0_00087.1_g00077.1 Rsa1.0_00087.1_g00095.1 Rsa1.0_00087.1_g00104.1 Rsa1.0_00087.1_g00106.1 Rsa1.0_00087.1_g00107.1 Rsa1.0_00087.1_g00112.1 Rsa1.0_00088.1_g00003.1 Rsa1.0_00088.1_g00004.1 Rsa1.0_00088.1_g00026.1 Rsa1.0_00088.1_g00030.1
Rsa1.0_00088.1_g00035.1 Rsa1.0_00089.1_g00004.1 Rsa1.0_00089.1_g00032.1 Rsa1.0_00089.1_g00059.1 Rsa1.0_00092.1_g00008.1 Rsa1.0_00092.1_g00025.1 Rsa1.0_00092.1_g00026.1 Rsa1.0_00092.1_g00034.1 Rsa1.0_00092.1_g00035.1 Rsa1.0_00092.1_g00068.1 Rsa1.0_00092.1_g00070.1 Rsa1.0_00095.1_g00008.1 Rsa1.0_00095.1_g00014.1 Rsa1.0_00096.1_g00013.1 Rsa1.0_00096.1_g00028.1 Rsa1.0_00096.1_g00034.1 Rsa1.0_00096.1_g00035.1 Rsa1.0_00100.1_g00027.1 Rsa1.0_00100.1_g00033.1 Rsa1.0_00100.1_g00034.1 Rsa1.0_00100.1_g00036.1 Rsa1.0_00100.1_g00037.1 Rsa1.0_00104.1_g00043.1 Rsa1.0_00104.1_g00044.1 Rsa1.0_00107.1_g00054.1
Rsa1.0_00108.1_g00078.1 Rsa1.0_00110.1_g00024.1 Rsa1.0_00112.1_g00032.1 Rsa1.0_00113.1_g00001.1 Rsa1.0_00115.1_g00010.1 Rsa1.0_00115.1_g00021.1 Rsa1.0_00115.1_g00022.1 Rsa1.0_00116.1_g00003.1 Rsa1.0_00116.1_g00031.1 Rsa1.0_00119.1_g00004.1 Rsa1.0_00121.1_g00019.1 Rsa1.0_00121.1_g00021.1 Rsa1.0_00121.1_g00022.1 Rsa1.0_00121.1_g00023.1 Rsa1.0_00121.1_g00027.1 Rsa1.0_00122.1_g00010.1 Rsa1.0_00123.1_g00033.1 Rsa1.0_00123.1_g00056.1 Rsa1.0_00123.1_g00057.1 Rsa1.0_00127.1_g00012.1 Rsa1.0_00127.1_g00032.1 Rsa1.0_00127.1_g00033.1 Rsa1.0_00128.1_g00007.1 Rsa1.0_00128.1_g00010.1 Rsa1.0_00128.1_g00011.1
Rsa1.0_00130.1_g00003.1 Rsa1.0_00131.1_g00051.1 Rsa1.0_00131.1_g00069.1 Rsa1.0_00134.1_g00019.1 Rsa1.0_00134.1_g00020.1 Rsa1.0_00134.1_g00038.1 Rsa1.0_00135.1_g00022.1 Rsa1.0_00136.1_g00018.1 Rsa1.0_00137.1_g00017.1 Rsa1.0_00141.1_g00020.1 Rsa1.0_00141.1_g00021.1 Rsa1.0_00142.1_g00021.1 Rsa1.0_00144.1_g00002.1 Rsa1.0_00144.1_g00026.1 Rsa1.0_00145.1_g00007.1 Rsa1.0_00147.1_g00018.1 Rsa1.0_00151.1_g00011.1 Rsa1.0_00152.1_g00021.1 Rsa1.0_00154.1_g00017.1 Rsa1.0_00156.1_g00008.1 Rsa1.0_00156.1_g00028.1 Rsa1.0_00158.1_g00002.1 Rsa1.0_00165.1_g00006.1 Rsa1.0_00165.1_g00007.1 Rsa1.0_00165.1_g00011.1
Rsa1.0_00166.1_g00008.1 Rsa1.0_00167.1_g00016.1 Rsa1.0_00171.1_g00018.1 Rsa1.0_00172.1_g00011.1 Rsa1.0_00172.1_g00013.1 Rsa1.0_00176.1_g00015.1 Rsa1.0_00178.1_g00003.1 Rsa1.0_00178.1_g00007.1 Rsa1.0_00178.1_g00008.1 Rsa1.0_00178.1_g00009.1 Rsa1.0_00179.1_g00011.1 Rsa1.0_00179.1_g00012.1 Rsa1.0_00179.1_g00026.1 Rsa1.0_00179.1_g00039.1 Rsa1.0_00179.1_g00062.1 Rsa1.0_00181.1_g00008.1 Rsa1.0_00186.1_g00019.1 Rsa1.0_00188.1_g00007.1 Rsa1.0_00191.1_g00006.1 Rsa1.0_00192.1_g00004.1 Rsa1.0_00192.1_g00041.1 Rsa1.0_00193.1_g00006.1 Rsa1.0_00194.1_g00003.1 Rsa1.0_00194.1_g00008.1 Rsa1.0_00194.1_g00023.1
Rsa1.0_00196.1_g00020.1 Rsa1.0_00197.1_g00025.1 Rsa1.0_00198.1_g00012.1 Rsa1.0_00198.1_g00027.1 Rsa1.0_00198.1_g00028.1 Rsa1.0_00201.1_g00015.1 Rsa1.0_00201.1_g00016.1 Rsa1.0_00201.1_g00036.1 Rsa1.0_00204.1_g00013.1 Rsa1.0_00205.1_g00014.1 Rsa1.0_00205.1_g00033.1 Rsa1.0_00207.1_g00010.1 Rsa1.0_00208.1_g00007.1 Rsa1.0_00210.1_g00006.1 Rsa1.0_00210.1_g00007.1 Rsa1.0_00211.1_g00013.1 Rsa1.0_00211.1_g00028.1 Rsa1.0_00214.1_g00009.1 Rsa1.0_00217.1_g00011.1 Rsa1.0_00218.1_g00025.1 Rsa1.0_00218.1_g00033.1 Rsa1.0_00218.1_g00034.1 Rsa1.0_00221.1_g00009.1 Rsa1.0_00223.1_g00012.1 Rsa1.0_00226.1_g00009.1
Rsa1.0_00227.1_g00005.1 Rsa1.0_00230.1_g00001.1 Rsa1.0_00231.1_g00007.1 Rsa1.0_00231.1_g00015.1 Rsa1.0_00235.1_g00020.1 Rsa1.0_00237.1_g00001.1 Rsa1.0_00237.1_g00002.1 Rsa1.0_00246.1_g00020.1 Rsa1.0_00247.1_g00013.1 Rsa1.0_00249.1_g00014.1 Rsa1.0_00254.1_g00003.1 Rsa1.0_00258.1_g00007.1 Rsa1.0_00263.1_g00020.1 Rsa1.0_00269.1_g00009.1 Rsa1.0_00269.1_g00031.1 Rsa1.0_00269.1_g00044.1 Rsa1.0_00271.1_g00021.1 Rsa1.0_00272.1_g00017.1 Rsa1.0_00273.1_g00007.1 Rsa1.0_00279.1_g00006.1 Rsa1.0_00280.1_g00027.1 Rsa1.0_00281.1_g00017.1 Rsa1.0_00282.1_g00019.1 Rsa1.0_00284.1_g00004.1 Rsa1.0_00284.1_g00015.1
Rsa1.0_00288.1_g00020.1 Rsa1.0_00288.1_g00021.1 Rsa1.0_00290.1_g00010.1 Rsa1.0_00294.1_g00017.1 Rsa1.0_00295.1_g00005.1 Rsa1.0_00301.1_g00056.1 Rsa1.0_00302.1_g00007.1 Rsa1.0_00302.1_g00023.1 Rsa1.0_00303.1_g00001.1 Rsa1.0_00304.1_g00014.1 Rsa1.0_00305.1_g00002.1 Rsa1.0_00305.1_g00004.1 Rsa1.0_00305.1_g00005.1 Rsa1.0_00306.1_g00013.1 Rsa1.0_00312.1_g00008.1 Rsa1.0_00320.1_g00003.1 Rsa1.0_00320.1_g00006.1 Rsa1.0_00320.1_g00017.1 Rsa1.0_00321.1_g00013.1 Rsa1.0_00321.1_g00014.1 Rsa1.0_00322.1_g00005.1 Rsa1.0_00323.1_g00014.1 Rsa1.0_00324.1_g00021.1 Rsa1.0_00324.1_g00022.1 Rsa1.0_00327.1_g00021.1
Rsa1.0_00327.1_g00022.1 Rsa1.0_00329.1_g00037.1 Rsa1.0_00335.1_g00002.1 Rsa1.0_00335.1_g00023.1 Rsa1.0_00336.1_g00018.1 Rsa1.0_00340.1_g00028.1 Rsa1.0_00341.1_g00022.1 Rsa1.0_00341.1_g00026.1 Rsa1.0_00341.1_g00048.1 Rsa1.0_00342.1_g00002.1 Rsa1.0_00344.1_g00019.1 Rsa1.0_00345.1_g00003.1 Rsa1.0_00351.1_g00025.1 Rsa1.0_00354.1_g00005.1 Rsa1.0_00354.1_g00011.1 Rsa1.0_00357.1_g00011.1 Rsa1.0_00358.1_g00015.1 Rsa1.0_00359.1_g00016.1 Rsa1.0_00363.1_g00002.1 Rsa1.0_00363.1_g00011.1 Rsa1.0_00364.1_g00013.1 Rsa1.0_00373.1_g00017.1 Rsa1.0_00376.1_g00014.1 Rsa1.0_00380.1_g00002.1 Rsa1.0_00383.1_g00013.1
Rsa1.0_00383.1_g00019.1 Rsa1.0_00384.1_g00018.1 Rsa1.0_00384.1_g00021.1 Rsa1.0_00385.1_g00004.1 Rsa1.0_00385.1_g00005.1 Rsa1.0_00386.1_g00022.1 Rsa1.0_00387.1_g00002.1 Rsa1.0_00387.1_g00004.1 Rsa1.0_00387.1_g00019.1 Rsa1.0_00392.1_g00001.1 Rsa1.0_00394.1_g00018.1 Rsa1.0_00396.1_g00007.1 Rsa1.0_00397.1_g00008.1 Rsa1.0_00401.1_g00003.1 Rsa1.0_00401.1_g00011.1 Rsa1.0_00401.1_g00014.1 Rsa1.0_00402.1_g00004.1 Rsa1.0_00403.1_g00003.1 Rsa1.0_00409.1_g00019.1 Rsa1.0_00412.1_g00014.1 Rsa1.0_00413.1_g00013.1 Rsa1.0_00414.1_g00014.1 Rsa1.0_00414.1_g00025.1 Rsa1.0_00416.1_g00020.1 Rsa1.0_00418.1_g00018.1
